EMBL GEMs Desulfosporosinus acididurans M1: NAD Metabolism
Organism: Desulfosporosinus acididurans M1
5 reactions and 4 genes.
The model file names no subsystems; reactions are grouped by the subsystem or pathway that their identifiers have in BiGG, VMH, KEGG or MetaCyc, so a group may be only a fragment of its pathway.

reaction | equation | compartment | EC | gene rule | PMID
NADS2: Nicotinate-mononucleotide adenylyltransferase | ATP + Deamino-NAD+ + L-Glutamine + H2O -> AMP + L-Glutamate + H+ + NAD+ + Diphosphate | cytosol | 6.3.5.1 | WP_047808666.1 | -
NMNHYD: Nicotinamide ribonucleotide phosphohydrolase | H2O + NMN -> Phosphate + N Ribosylnicotinamide C11H15N2O5 | cytosol | 3.1.3.5 | WP_047808208.1 or WP_047809828.1 | -
PNP: Purine nucleoside phosphorylase | Phosphate + N Ribosylnicotinamide C11H15N2O5 <-> H+ + Nicotinamide + Alpha-D-Ribose 1-phosphate | cytosol | 2.4.2.1 | WP_047810624.1 | -
NICRNS: Nicotinate D-ribonucleotide synthase (ATP) | ATP + Nicotinate D-ribonucleoside -> ADP + H+ + Nicotinate D-ribonucleotide | cytosol | 2.7.1.173 | WP_047809828.1 | -
NT5C: 5'-nucleotidase | H2O + Nicotinate D-ribonucleotide -> Phosphate + Nicotinate D-ribonucleoside | cytosol | 3.1.3.5 | WP_047808208.1 | -

Genes: WP_047808666.1, WP_047809828.1, WP_047808208.1, WP_047810624.1